Acylcarnitine (6E)-Tridec-6-enedioylcarnitine (SMP0124114, PW125570)

Organism: Homo sapiens
Category: Metabolic

Description
(6E)-Tridec-6-enedioylcarnitine is an acylcarnitine. The general role of acylcarnitines is to transport acyl-groups, organic acids and fatty acids, from the cytoplasm into the mitochondria so that they can be broken down to produce energy. As part of this process, (6E)-tridec-6-enedioic acid is first transported into the cell via the long-chain fatty acid transport protein 1 (FATP1). Once inside the cell it undergoes a reaction to form an acyl-CoA derivative called (6E)-tridec-6-enedioyl-CoA. This reaction is facilitated by the long-chain fatty-acid CoA ligase 1 protein, which adds a CoA moiety to appropriate acyl groups. Many acyl-CoA groups will then further react with other zwitterionic compounds such as carnitine (to form acylcarnitines) and amino acids (to form acyl amides). The carnitine needed to form acylcarnitines inside the cell is transported into the cell by the organic cation/carnitine transporter 2. In forming an acylcarnitine derivative, (6E)-tridec-6-enedioyl-CoA reacts with L-carnitine to form (6E)-tridec-6-enedioylcarnitine. This reaction is catalyzed by carnitine O-palmitoyltransferase. This enzyme resides in the mitochondrial outer membrane. While this reaction takes place, the (6E)-tridec-6-enedioylcarnitine is moved into the mitochondrial intermembrane space. Following the reaction, the newly synthesized acylcarnitine is transported into the mitochondrial matrix by a mitochondrial carnitine/acylcarnitine carrier protein found in the mitochondrial inner membrane. Once in the matrix, (6E)-tridec-6-enedioylcarnitine can react with the carnitine O-palmitoyltransferase 2 enzyme found in the mitochondrial inner membrane to once again form (6E)-tridec-6-enedioyl-CoA and L-carnitine. (6E)-Tridec-6-enedioyl-CoA then enters into the mitochondrial beta-oxidation pathway to form aceytl-CoA. Acetyl-CoA can go on to enter the TCA cycle, or it can react with L-carnitine to form L-acetylcarnitine in a reaction catalyzed by Carnitine O-acetyltransferase. This reaction can occur in both directions, and L-acetylcarnitine and CoA can react to form acetyl-CoA and L-carnitine in certain circumstances. Finally, acetyl-CoA in the cytosol can be catalyzed by acetyl-CoA carboxylase 1 to form malonyl-CoA, which inhibits the action of carnitine O-palmitoyltransferase 1, thereby preventing (6E)-tridec-6-enedioylcarnitine from forming and thereby preventing it from being transported into the mitochondria.

Reactions among these elements
1. Malonyl-CoA => Acetyl-CoA + Carbon dioxide; enzyme: Malonyl-CoA decarboxylase, mitochondrial (MLYCD)
2. Acetyl-CoA + L-Carnitine <=> L-Acetylcarnitine + Coenzyme A; enzyme: Carnitine O-acetyltransferase (CRAT)
3. L-Acetylcarnitine + L-Carnitine => Acetyl-CoA + Coenzyme A; enzyme: Carnitine O-acetyltransferase (CRAT)
4. Acetyl-CoA => Malonyl-CoA; enzyme: Acetyl-CoA carboxylase 1 (ACACA)

Proteins
Carnitine O-palmitoyltransferase 1, liver isoform (CPT1A, P50416); Long-chain fatty acid transport protein 1 (SLC27A1, Q6PCB7); Mitochondrial carnitine/acylcarnitine carrier protein (SLC25A20, O43772); Long-chain-fatty-acid--CoA ligase 1 (ACSL1, P33121); Acetyl-CoA carboxylase 1 (ACACA, Q13085); Malonyl-CoA decarboxylase, mitochondrial (MLYCD, O95822); Carnitine O-palmitoyltransferase 2, mitochondrial (CPT2, P23786); Carnitine O-acetyltransferase (CRAT, P43155); Transporter

Genes in the diagram
SLC22A5

Compounds and other labels in the diagram
Acetyl-CoA; Adenosine monophosphate; Adenosine triphosphate; Biotin; Carbon dioxide; Coenzyme A; Fatty Acids; L-Acetylcarnitine; L-Carnitine; Magnesium; Malonyl-CoA; Manganese; Pyrophosphate

References
PMID 1607358, PMID 8584017, PMID 14702039, PMID 12189492, PMID 7892212